Heme O biosynthesis in Rhizobium pisi

Class: Porphyrin-containing compound metabolism. Proteins placed by automatic annotation (unreviewed entries).

Sub-pathway: heme O from protoheme
Step 1 of 1: heme o synthase (EC 2.5.1.141). Genes: ctaB (FHS26_001524, A0A427N4Z1)
  heme b + (2E,6E)-farnesyl diphosphate + H2O = Fe(II)-heme o + diphosphate [RHEA:28070]
